Fatty acid biosynthesis in Caulobacter mirabilis

Class: Lipid metabolism. Proteins placed by automatic annotation (unreviewed entries).

Member: enoyl-[acyl-carrier-protein] reductase (NADH) (EC 1.3.1.9). Genes: CSW64_20865 (A0A2D2B342)
  a 2,3-saturated acyl-[ACP] + NAD(+) = a (2E)-enoyl-[ACP] + NADH + H(+) [RHEA:10240]
Member: beta-ketoacyl-[acyl-carrier-protein] synthase III (EC 2.3.1.180). Genes: fabH (CSW64_10355, A0A2D2AXS6)
  malonyl-[ACP] + acetyl-CoA + H(+) = 3-oxobutanoyl-[ACP] + CO2 + CoA [RHEA:12080]
Member: 3-hydroxyacyl-[acyl-carrier-protein] dehydratase (EC 4.2.1.59); trans-2-decenoyl-[acyl-carrier-protein] isomerase (EC 5.3.3.14). Genes: fabA (CSW64_20850, A0A2D2B323)
  a (3R)-hydroxyacyl-[ACP] = a (2E)-enoyl-[ACP] + H2O [RHEA:13097]
  (3R)-hydroxydecanoyl-[ACP] = (2E)-decenoyl-[ACP] + H2O [RHEA:41860]
  (2E)-decenoyl-[ACP] = (3Z)-decenoyl-[ACP] [RHEA:23568]
Member: 3-oxoacyl-[acyl-carrier-protein] reductase (EC 1.1.1.100). Genes: fabG (CSW64_12910, A0A2D2AZ09)
  a (3R)-hydroxyacyl-[ACP] + NADP(+) = a 3-oxoacyl-[ACP] + NADPH + H(+) [RHEA:17397]
Member: beta-ketoacyl-[acyl-carrier-protein] synthase I (EC 2.3.1.41); beta-ketoacyl-[acyl-carrier-protein] synthase II (EC 2.3.1.179). Genes: fabF (CSW64_12900, A0A2D2AZ41)
  a fatty acyl-[ACP] + malonyl-[ACP] + H(+) = a 3-oxoacyl-[ACP] + holo-[ACP] + CO2 [RHEA:22836]
  (9Z)-hexadecenoyl-[ACP] + malonyl-[ACP] + H(+) = 3-oxo-(11Z)-octadecenoyl-[ACP] + holo-[ACP] + CO2 [RHEA:55040]
Other members. Genes: accB (CSW64_12645, A0A2D2AYW1), acpP (CSW64_12905, A0A2D2AZ36)
